trehalose degradation II (cytosolic)

Organism: Oryza meridionalis
Source: OmeridionalisCyc enzyme list, placed on PMN pathways by enzyme name (computationally predicted pathway/genome database)

Reactions in order:
1. α,α-trehalose + H2O => β-D-glucopyranose + α-D-glucopyranose (EC 3.2.1.28; TREHALA-RXN; location: periplasm (sensu Gram-negative Bacteria), cytosol)
   enzyme: trehalase, encoded by OMERI02G25920, OMERI10G12620
2. D-glucopyranose + ATP => D-glucopyranose 6-phosphate + ADP + H+ (EC 2.7.1.1, 2.7.1.2; GLUCOKIN-RXN)
   enzyme: hexokinase, encoded by OMERI05G21240, OMERI06G09100, OMERI07G05150, OMERI01G06040, OMERI01G27110, OMERI08G07530, OMERI01G40380, OMERI05G12740

Genes (10): OMERI02G25920, OMERI10G12620, OMERI05G21240, OMERI06G09100, OMERI07G05150, OMERI01G06040, OMERI01G27110, OMERI08G07530, OMERI01G40380, OMERI05G12740

Identifier: PWY0-1182
Pathway class: Trehalose Degradation
Linked pathways: α,α-trehalose -> trehalose biosynthesis I; β-D-glucose 6-phosphate -> glycolysis I (from glucose 6-phosphate)
Evidence in the reference record: experimental

Summary (from the reference record of this pathway):
General information: Until recently, the existence of α,α-trehalose (a disaccharide widespread among microorganisms and invertebrates and involved in stress protection, particularly with regard to desiccation, freezing, and heat stress), in vascular plants was under debate. However, trehalose has since been shown to be present in Arabidopsis [PMID 11161063, 11520870]. Trehalase, the enzyme activity that hydrolyses α,α-trehalose, is present in all organs of higher plants, with the highest activities in flowers. In Arabidopsis, trehalase activity is present in multiple tissues and it is particularly high in flowers [PMID 11161063]. In Arabidopsis, the formation of Clubroot, a disease characterized by stunted growth and by gall formation in the root system of infected plants, resulted in a strong increase in trehalase activity in the roots (including the hypocotyls) [PMID 12118885].
